One subsystem of Gut microbiome atlas model msp_0849, a genome-scale metabolic model of unclassified Alistipes (metagenomic species pangenome msp_0849): 9 reactions.
The model file names no subsystems; reactions are grouped by the subsystem or pathway that their identifiers have in BiGG, VMH, KEGG or MetaCyc, so a group may be only a fragment of its pathway.

1. Palmitoyl-CoA:oxygen 2-oxidoreductase, EC 1.3.3.6, 1.3.99.3, 1.3.99.13, 1.3.99.-
   FADH2 + (2E)-Hexadecenoyl-CoA -> FAD + Palmitoyl-CoA  (cytosol)

2. (S)-3-Hydroxybutanoyl-CoA hydro-lyase, EC 4.2.1.17
   (S)-3-Hydroxybutyryl-CoA <-> H2O + Crotonyl-CoA  (cytosol)

3. Butanoyl-CoA:oxygen 2-oxidoreductase, EC 1.3.3.6, 1.3.99.2, 1.3.99.3, 1.3.99.-
   Crotonyl-CoA + FADH2 -> FAD + Butyryl-CoA  (cytosol)

4. Octanoyl-CoA:oxygen 2-oxidoreductase, EC 1.3.3.6, 1.3.99.3, 1.3.99.13, 1.3.99.-
   FADH2 + (2E)-Octenoyl-CoA -> FAD + Octanoyl-CoA  (cytosol)

5. Lauroyl-CoA:(acceptor) 2,3-oxidoreductase, EC 1.3.3.6, 1.3.99.3, 1.3.99.13, 1.3.99.-
   FADH2 + (2E)-Dodecenoyl-CoA -> FAD + Lauroyl-CoA  (cytosol)

6. Tetradecanoyl-CoA:(acceptor) 2,3-oxidoreductase, EC 1.3.3.6, 1.3.99.3, 1.3.99.13, 1.3.99.-
   FADH2 + (2E)-Tetradecenoyl-CoA -> FAD + Myristoyl-CoA  (cytosol)

7. Hexanoyl-CoA:(acceptor) 2,3-oxidoreductase, EC 1.3.3.6, 1.3.99.2, 1.3.99.3, 1.3.99.13, 1.3.99.-
   FADH2 + (2E)-Hexenoyl-CoA -> FAD + Hexanoyl-CoA  (cytosol)

8. Decanoyl-CoA:(acceptor) 2,3-oxidoreductase, EC 1.3.3.6, 1.3.99.3, 1.3.99.13, 1.3.99.-
   FADH2 + (2E)-Decenoyl-CoA -> FAD + Decanoyl-CoA  (cytosol)

9. Rubredoxin:NAD+ oxidoreductase, EC 1.18.1.1, 1.18.1.4
   NAD + Reduced rubredoxin <-> NADH + H+ + Oxidized rubredoxin  (cytosol)

Subsystem: Fatty Acid Degradation